Beta oxidation of unsaturated fatty acids (n-9) (mitochondrial) in Phascolarctos cinereus
Subsystem of 38626 (GEMsforTrophicLevels), a genome-scale metabolic model of Phascolarctos cinereus. It holds 21 reactions and 15 genes.

reaction | equation | compartment | EC | gene rule | PMID
Medium-Chain Acyl Coenzyme A Dehydrogenase | (13Z)-docosenoyl-CoA + FAD → FADH2 + trans,cis-2,13-docosadienoyl-CoA | mitochondria | 1.3.8.7, 1.3.8.8, 1.3.8.9, 1.3.99.- | ACAD9 or ACADM or ACADL or ACADVL or ENSPCIG00000033713 | -
Enoyl Coenzyme A Hydratase | H2O + trans,cis-2,13-docosadienoyl-CoA → 3(S)-hydroxy-13-cis-docosenoyl-CoA | mitochondria | 4.2.1.17 | ECHS1 and HADHA and EHHADH | -
3-Hydroxyacyl Coenzyme A Dehydrogenase | 3(S)-hydroxy-13-cis-docosenoyl-CoA + NAD+ → 3-oxo-13cis-docosenoyl-CoA + H+ + NADH | mitochondria | 1.1.1.35, 1.1.1.211 | HSD17B10 and HADHA and HADH | -
Acetyl Coenzyme A C-Acyltransferase | 3-oxo-13cis-docosenoyl-CoA + CoA → (11Z)-eicosenoyl-CoA + acetyl-CoA | mitochondria | 2.3.1.16, 1.1.1.211 | HADHB and HADHA and ACAA2 | -
Medium-Chain Acyl Coenzyme A Dehydrogenase | (11Z)-eicosenoyl-CoA + FAD → FADH2 + trans,cis-2,11-eicosadienoyl-CoA | mitochondria | 1.3.8.7, 1.3.8.8, 1.3.8.9, 1.3.99.- | ACAD9 or ACADM or ACADL or ACADVL or ENSPCIG00000033713 | -
Enoyl Coenzyme A Hydratase | H2O + trans,cis-2,11-eicosadienoyl-CoA → 3(S)-hydroxy-11-cis-eicosenoyl-CoA | mitochondria | 4.2.1.17 | ECHS1 and HADHA and EHHADH | -
3-Hydroxyacyl Coenzyme A Dehydrogenase | 3(S)-hydroxy-11-cis-eicosenoyl-CoA + NAD+ → 3-oxo-11-cis-eicosenoyl-CoA + H+ + NADH | mitochondria | 1.1.1.35, 1.1.1.211 | HSD17B10 and HADHA and HADH | -
Acetyl Coenzyme A C-Acyltransferase | 3-oxo-11-cis-eicosenoyl-CoA + CoA → acetyl-CoA + oleoyl-CoA | mitochondria | 2.3.1.16, 1.1.1.211 | HADHB and HADHA and ACAA2 | -
HMR_3226 | FAD + oleoyl-CoA → FADH2 + trans,cis-octadeca-2,9-dienoyl-CoA | mitochondria | 1.3.8.7, 1.3.8.8, 1.3.8.9, 1.3.99.- | ACAD9 or ACADM or ACADL or ACADVL or ENSPCIG00000033713 | -
HMR_3227 | H2O + trans,cis-octadeca-2,9-dienoyl-CoA → (S)-3-hydroxyoleyleoyl-CoA | mitochondria | 4.2.1.17 | ECHS1 and HADHA and EHHADH | -
HMR_3228 | (S)-3-hydroxyoleyleoyl-CoA + NAD+ → 3-oxooleoyl-CoA + H+ + NADH | mitochondria | 1.1.1.35, 1.1.1.211 | HSD17B10 and HADHA and HADH | -
Acetyl Coenzyme A C-Acyltransferase | 3-oxooleoyl-CoA + CoA → 7-hexadecenoyl-CoA + acetyl-CoA | mitochondria | 2.3.1.16, 1.1.1.211 | HADHB and HADHA and ACAA2 | -
Medium-Chain Acyl Coenzyme A Dehydrogenase | 7-hexadecenoyl-CoA + FAD → FADH2 + trans,cis-hexadeca-2,7-dienoyl-CoA | mitochondria | 1.3.8.7, 1.3.8.8, 1.3.8.9, 1.3.99.- | ACAD9 or ACADM or ACADL or ACADVL or ENSPCIG00000033713 | 1047780, 8973539, 11135616
Enoyl Coenzyme A Hydratase | H2O + trans,cis-hexadeca-2,7-dienoyl-CoA → (S)-3-hydroxy-7-hexadecenoyl-CoA | mitochondria | 4.2.1.17 | ECHS1 and HADHA and EHHADH | 9920399, 10407780, 9568246, 7923814
3-Hydroxyacyl Coenzyme A Dehydrogenase | (S)-3-hydroxy-7-hexadecenoyl-CoA + NAD+ → 3-oxo-7-hexadecenoyl-CoA + H+ + NADH | mitochondria | 1.1.1.35, 1.1.1.211 | HSD17B10 and HADHA and HADH | 7923814, 8319713, 11427448, 9920399
Acetyl Coenzyme A C-Acyltransferase | 3-oxo-7-hexadecenoyl-CoA + CoA → 5-tetradecenoyl-CoA + acetyl-CoA | mitochondria | 2.3.1.16, 1.1.1.211 | HADHB and HADHA and ACAA2 | 7923814, 9920399, 9568246
Medium-Chain Acyl Coenzyme A Dehydrogenase | 5-tetradecenoyl-CoA + FAD → FADH2 + trans,cis-myristo-2,5-dienoyl-CoA | mitochondria | 1.3.8.7, 1.3.8.8, 1.3.8.9, 1.3.99.- | ACAD9 or ACADM or ACADL or ACADVL or ENSPCIG00000033713 | 1047780, 8973539, 11135616
Enoyl Coenzyme A Hydratase | H2O + trans,cis-myristo-2,5-dienoyl-CoA → cis-(3S)-hydroxytetradec-5-enoyl-CoA | mitochondria | 4.2.1.17 | ECHS1 and HADHA and EHHADH | 9568246, 7923814, 9920399, 10407780
3-Hydroxyacyl Coenzyme A Dehydrogenase | cis-(3S)-hydroxytetradec-5-enoyl-CoA + NAD+ → 3-oxomyrist-5-enoyl-CoA + H+ + NADH | mitochondria | 1.1.1.35, 1.1.1.211 | HSD17B10 and HADHA and HADH | 8319713, 11427448, 9920399, 7923814
Acetyl Coenzyme A C-Acyltransferase | 3-oxomyrist-5-enoyl-CoA + CoA → (3Z)-dodecenoyl-CoA + acetyl-CoA | mitochondria | 2.3.1.16, 1.1.1.211 | HADHB and HADHA and ACAA2 | 9920399, 9568246, 7923814
HMR_3239 | (2E)-dodecenoyl-CoA ⇌ (3Z)-dodecenoyl-CoA | mitochondria | 5.3.3.8, 5.3.3.- | ECH1 or ECI2 or ECI1 | 8486162

Genes: ACAD9, ACADM, ACADL, ACADVL, ENSPCIG00000033713, ECHS1, HADHA, EHHADH, HSD17B10, HADH, HADHB, ACAA2, ECH1, ECI2, ECI1